Polypeptide chain elongation in Caldimonas caldifontis

Class: Protein biosynthesis. Proteins placed by automatic annotation (unreviewed entries).

Other members. Genes: efp (C1704_06360, A0A2S5SWD9)
